Target: Bbs5
Organism: Rattus norvegicus (translated from human by orthology)
Identifier: A6HM08

Regulation collected from pathway and interaction resources:
1. A0A0G2JSI8 regulates transcription of Bbs5 [HTRIdb; PMID 20610535]
2. Binding partners, no direction known: Bbs9 [HINT, IntAct; PMID 17574030, 22500027, 29039417, 33961781]